# One carbon pool by folate - Methanosarcina thermophila TM-1
KEGG pathway mthr00670
Organism: Methanosarcina thermophila TM-1 (Prokaryotes > Archaea > Methanobacteriota > Methanosarcina)
Derived from the reference map by orthology, which does not show that the pathway is active here.
Class: Metabolism > Metabolism of cofactors and vitamins

C1-unit interconversion, prokaryotes (module M00140, partly present)
1) Tetrahydrofolate <=> 5,10-Methylenetetrahydrofolate. 5,10-Methylenetetrahydrofolate + Glycine + H2O <=> Tetrahydrofolate + L-Serine (R00945, EC 2.1.2.1). Catalysed by glycine hydroxymethyltransferase: MSTHT_1082.
2) 5,10-Methylenetetrahydrofolate <=> 5,10-Methenyltetrahydrofolate. 5,10-Methylenetetrahydrofolate + NADP+ <=> 5,10-Methenyltetrahydrofolate + NADPH (R01220, EC 1.5.1.5). Catalysed by methylenetetrahydrofolate dehydrogenase (NADP+) / methenyltetrahydrofolate cyclohydrolase: MSTHT_1083.
3) 5,10-Methenyltetrahydrofolate <=> 10-Formyltetrahydrofolate. 5,10-Methenyltetrahydrofolate + H2O <=> 10-Formyltetrahydrofolate + H+ (R01655, EC 3.5.4.9). Catalysed by methylenetetrahydrofolate dehydrogenase (NADP+) / methenyltetrahydrofolate cyclohydrolase: MSTHT_1083.
4) 10-Formyltetrahydrofolate <=> Tetrahydrofolate. Reaction R00943. No gene is listed for this step.

Further reactions
- 5,10-Methylenetetrahydrofolate <=> Dihydrofolate. dUMP + 5,10-Methylenetetrahydrofolate <=> Dihydrofolate + dTMP (R02101, EC 2.1.1.45). Catalysed by thymidylate synthase: MSTHT_1647.
- 5,10-Methylenetetrahydrofolate => 5-Methyltetrahydrofolate. 5-Methyltetrahydrofolate + NAD+ <=> 5,10-Methylenetetrahydrofolate + NADH + H+ (R07168, EC 1.5.1.54). Catalysed by methylenetetrahydrofolate reductase (NADH): MSTHT_1086.
- 5,10-Methenyltetrahydrofolate => Tetrahydrofolate. 5'-Phosphoribosylglycinamide + 5,10-Methenyltetrahydrofolate + H2O <=> 5'-Phosphoribosyl-N-formylglycinamide + Tetrahydrofolate (R04326, EC 2.1.2.2). Catalysed by phosphoribosylglycinamide formyltransferase 1: MSTHT_1081.
- 10-Formyltetrahydrofolate <=> Tetrahydrofolate. 10-Formyltetrahydrofolate + 5'-Phosphoribosylglycinamide <=> Tetrahydrofolate + 5'-Phosphoribosyl-N-formylglycinamide (R04325, EC 2.1.2.2). Catalysed by phosphoribosylglycinamide formyltransferase 1: MSTHT_1081.
- 10-Formyltetrahydrofolate <=> Tetrahydrofolate. 10-Formyltetrahydrofolate + 1-(5'-Phosphoribosyl)-5-amino-4-imidazolecarboxamide <=> Tetrahydrofolate + 1-(5'-Phosphoribosyl)-5-formamido-4-imidazolecarboxamide (R04560, EC 2.1.2.3). Catalysed by phosphoribosylaminoimidazolecarboxamide formyltransferase / IMP cyclohydrolase: MSTHT_1504.
